Organism: Halioglobus maricola IMCC14385, genome GCF_009388985.1 (Gammaproteobacteria); 9 of 10 orthologous groups of one pathway present.

- PyrB, Asparta (COG0540; Hte carbamoyltransferase, catalytic subunit): EY643_RS03745 (WP_153240894.1, 337 aa)
- PyrC, Dihydroorotase (COG0418; EC 3.5.2.3): EY643_RS16275 (WP_153240217.1, 344 aa)
  (S)-dihydroorotate + H2O = N-carbamoyl-L-aspartate + H(+)
- PyrD, Dihydroorotate dehydrogenase (COG0167; EC 1.3.5.2): EY643_RS09390 (WP_152661962.1, 337 aa), EY643_RS17255 (WP_153240407.1, 541 aa)
  (S)-dihydroorotate + a quinone = orotate + a quinol
- PyrE, Orotate phosphoribosyltransferase (COG0461; EC 2.4.2.10): EY643_RS19240 (WP_153240778.1, 218 aa)
  orotidine 5'-phosphate + diphosphate = orotate + 5-phospho-alpha-D-ribose 1-diphosphate
- PyrF, Orotidine-5'-phosphate decarboxylase (COG0284; EC 4.1.1.23): EY643_RS06555 (WP_152661442.1, 233 aa)
  orotidine 5'-phosphate + H(+) = UMP + CO2
- Adk, Adenylate kinase (COG0563; EC 2.7.4.3): EY643_RS13055 (WP_153239650.1, 214 aa)
  AMP + ATP = 2 ADP
- PyrH, Uridylate kinase (COG0528; EC 2.7.4.22): EY643_RS14080 (WP_153239830.1, 241 aa)
  UMP + ATP = UDP + ADP
- Ndk, Nucleoside diphosphate kinase (COG0105; EC 2.7.4.6): EY643_RS05170 (WP_152661191.1, 141 aa)
  (1) a ribonucleoside 5'-diphosphate + ATP = a ribonucleoside 5'-triphosphate + ADP. (2) a 2'-deoxyribonucleoside 5'-diphosphate + ATP = a 2'-deoxyribonucleoside 5'-triphosphate + ADP
- PyrG, CTP synthase (UTP-ammonia lyase) (COG0504; EC 6.3.4.2): EY643_RS07575 (WP_152661630.1, 547 aa)
  UTP + L-glutamine + ATP + H2O = CTP + L-glutamate + ADP + phosphate + 2 H(+)
Not found in this genome: AllB (COG0044)

Pathway or system: Pyrimidine biosynthesis.
